A KEGG organism pathway
Organism: Burkholderia pseudomultivorans (Prokaryotes > Bacteria > Betaproteobacteria > Burkholderia)
Projected from a reference pathway through KEGG orthologs, so not all of it need apply to this organism.

Reaction sequence 1:
1. D-Fructose 6-phosphate <=> D-Mannose 6-phosphate. D-Mannose 6-phosphate <=> D-Fructose 6-phosphate (R00772, EC 5.3.1.8). Catalysed by mannose-1-phosphate guanylyltransferase / mannose-6-phosphate isomerase: WS57_07390, cpsB (WS57_09790), cpsB (WS57_16240).
2. D-Mannose 6-phosphate <=> D-Mannose 1-phosphate (R01818, EC 5.4.2.8). Catalysed by phosphomannomutase / phosphoglucomutase: WS57_16390, WS57_21875.
3. D-Mannose 1-phosphate => GDP-mannose. GTP + D-Mannose 1-phosphate <=> Diphosphate + GDP-mannose (R00885, EC 2.7.7.13). Catalysed by mannose-1-phosphate guanylyltransferase / mannose-6-phosphate isomerase: WS57_07390, cpsB.

Reaction sequence 2:
1. GDP-mannose => GDP-4-dehydro-6-deoxy-D-mannose. GDP-mannose <=> GDP-4-dehydro-6-deoxy-D-mannose + H2O (R00888, EC 4.2.1.47). Catalysed by GDPmannose 4,6-dehydratase: WS57_08765, WS57_16265.
2. GDP-4-dehydro-6-deoxy-D-mannose => GDP-6-deoxy-D-talose. GDP-6-deoxy-D-talose + NAD+ <=> GDP-4-dehydro-6-deoxy-D-mannose + NADH + H+ (R03396, EC 1.1.1.135). Catalysed by GDP-6-deoxy-D-talose 4-dehydrogenase: WS57_08770. Alternatively: GDP-6-deoxy-D-talose + NADP+ <=> GDP-4-dehydro-6-deoxy-D-mannose + NADPH + H+ (R03398, EC 1.1.1.135). Catalysed by GDP-6-deoxy-D-talose 4-dehydrogenase: WS57_08770.

Further reactions:
  GDP-4-dehydro-6-deoxy-D-mannose => GDP-L-fucose. GDP-L-fucose + NADP+ <=> GDP-4-dehydro-6-deoxy-D-mannose + NADPH + H+ (R05692, EC 1.1.1.271). Catalysed by GDP-L-fucose synthase: WS57_16270.
  D-Fructose => D-Fructose 6-phosphate. ATP + D-Fructose <=> ADP + D-Fructose 6-phosphate (R00760, EC 2.7.1.4). Catalysed by fructokinase: WS57_31765, WS57_33670.
  D-Fructose 6-phosphate => D-Fructose 1,6-bisphosphate. ATP + D-Fructose 6-phosphate <=> ADP + D-Fructose 1,6-bisphosphate (R00756, EC 2.7.1.11). Catalysed by 6-phosphofructokinase 2: WS57_24670.
  D-Fructose 1,6-bisphosphate => D-Fructose 6-phosphate. D-Fructose 1,6-bisphosphate + H2O <=> D-Fructose 6-phosphate + Orthophosphate (R00762, EC 3.1.3.11). Catalysed by fructose-1,6-bisphosphatase I: WS57_22620.
  D-Fructose 1,6-bisphosphate <=> D-Glyceraldehyde 3-phosphate. D-Fructose 1,6-bisphosphate <=> Glycerone phosphate + D-Glyceraldehyde 3-phosphate (R01068, EC 4.1.2.13). Catalysed by fructose-bisphosphate aldolase, class II: WS57_31905.
  D-Glyceraldehyde 3-phosphate <=> Glycerone phosphate (R01015, EC 5.3.1.1). Catalysed by triosephosphate isomerase (TIM): WS57_30065.
  D-Fructose 1-phosphate <=> Glycerone phosphate + D-Glyceraldehyde (R02568, EC 4.1.2.13). Catalysed by fructose-bisphosphate aldolase, class II: WS57_31905.
  D-Mannose => D-Mannose 6-phosphate. Protein N(pi)-phospho-L-histidine + D-Mannose <=> Protein histidine + D-Mannose 6-phosphate (R02630, EC 2.7.1.191). Catalysed by mannose PTS system EIIA component: WS57_33065.
  2,4-Diketo-3-deoxy-L-fuconate => (S)-Lactate. 2,4-Diketo-3-deoxy-L-fuconate + H2O <=> (S)-Lactate + Pyruvate (R10691, EC 3.7.1.26). Catalysed by 2,4-didehydro-3-deoxy-L-rhamnonate hydrolase: WS57_00870, WS57_14820.
  D-Sorbitol <=> D-Fructose. D-Sorbitol + NAD+ <=> D-Fructose + NADH + H+ (R00875, EC 1.1.1.-). Catalysed by galactitol 2-dehydrogenase / sorbitol dehydrogenase: WS57_31770.
  alpha-D-Glucose <=> D-Fructose (R00878, EC 5.3.1.5). Catalysed by xylose isomerase: WS57_16540.
  L-Fucono-1,5-lactone => L-Fuconate. L-Fucono-1,5-lactone + H2O <=> L-Fuconate (R10689, EC 3.1.1.120). Catalysed by L-fucono-1,5-lactonase: WS57_14850.
  L-Fuconate => 2-Dehydro-3-deoxy-L-fuconate. L-Fuconate <=> 2-Dehydro-3-deoxy-L-fuconate + H2O (R03688, EC 4.2.1.68). Catalysed by L-fuconate dehydratase: WS57_14825.
  2-Dehydro-3-deoxy-L-fuconate => 2,4-Diketo-3-deoxy-L-fuconate. 2-Dehydro-3-deoxy-L-fuconate + NAD+ <=> 2,4-Diketo-3-deoxy-L-fuconate + NADH + H+ (R10690, EC 1.1.1.434). Catalysed by 2-dehydro-3-deoxy-L-fuconate 4-dehydrogenase: WS57_14815.
  alpha-L-Fucopyranose <=> beta-L-Fucopyranose (R10764, EC 5.1.3.29). Catalysed by L-fucose mutarotase: WS57_01570.
  beta-L-Fucopyranose => L-Fucono-1,5-lactone. beta-L-Fucopyranose + NADP+ <=> L-Fucono-1,5-lactone + NADPH + H+ (R13105, EC 1.1.1.435). Catalysed by L-fucose dehydrogenase: WS57_14830.
  Mannitol <=> D-Fructose. Mannitol + NAD+ <=> D-Fructose + NADH + H+ (R00868, EC 1.1.1.11). Catalysed by D-arabinitol 4-dehydrogenase: WS57_31705.

Other genes on the map:
  WS57_33665: N-acylglucosamine 2-epimerase [K29027; EC 5.3.1.7]

This pathway is Fructose and mannose metabolism - Burkholderia pseudomultivorans.
KEGG pathway bpsl00051
Class: Metabolism > Carbohydrate metabolism

Modules complete in this genome:
  GDP-L-Fuc biosynthesis, GDP-Man => GDP-L-Fuc (M01016)
  GDP-Man biosynthesis, Fru-6P => GDP-Man (M01000)
  GDP-6-deoxy-Tal biosynthesis, GDP-Man => GDP-6-deoxy-Tal (M01019)
